Organism: Pseudomonas aeruginosa UCBPP-PA14. Proteins placed by automatic annotation (unreviewed entries).

Sub-pathway: D-ribulose 5-phosphate from D-glucose 6-phosphate (oxidative stage)
Step 1 of 3: glucose-6-phosphate dehydrogenase (NADP(+)) (EC 1.1.1.49); glucose-6-phosphate dehydrogenase [NAD(P)(+)] (EC 1.1.1.363). Genes: zwf (PA14_23070, A0A0H2ZDP9), zwf (PA14_71800, A0A0H2ZJA7)
  D-glucose 6-phosphate + NADP(+) = 6-phospho-D-glucono-1,5-lactone + NADPH + H(+) [RHEA:15841]
Step 2 of 3: 6-phosphogluconolactonase (EC 3.1.1.31). Genes: pgl (PA14_23080, A0A0H2ZDE4)
  6-phospho-D-glucono-1,5-lactone + H2O = 6-phospho-D-gluconate + H(+) [RHEA:12556]

Pathway: pentose phosphate pathway (carbohydrate degradation) in Pseudomonas aeruginosa UCBPP-PA14.
